Target: ANGPTL5
Organism: Homo sapiens
Evidence: text mining, prediction, high-throughput screens or automatic expansion of pathway diagrams; not curated as such by hand
Identifier: Q86XS5
Protein name: Angiopoietin-related protein 5

Text-mined or predicted regulation:
- E2F4 (Transcription factor E2F4) regulates transcription of ANGPTL5 [HTRIdb, PAZAR, DoRothEA confidence D; PMID 17531812]
- Transcription factors without a cited paper, each regulates transcription of ANGPTL5: CEBPA, CTCF, FOXA1, STAT1 [PAZAR, DoRothEA confidence D]; GATA2 [ENCODE-proximal, PAZAR, DoRothEA confidence D]